Pathway: Integrin signaling - Chionomys nivalis (European snow vole)
KEGG pathway cnl04518
Organism: Chionomys nivalis (European snow vole) (Eukaryotes > Animals > Mammals > Rodents)
Projected from a reference pathway through KEGG orthologs, so not all of it need apply to this organism.
Only part of this genome's gene assignments is listed here.

Interactions and regulation (reference wiring, genes placed by orthology):
Lamc3 group (Lamc3, Lama2, Lama1, Lama5, Lama3, Lama4, Lamb1, Lamb2, Lamb3, Lamc1, Lamc2) activates the complex of Itgb1 + Itga3.
Fn1 activates the complex of Itgb1 + Itga5.
Fn1 activates the complex of Itgav + Itgb1.
Col1a2 group (Col1a2, Col1a1, Col2a1, Col4a2, Col4a1, Col4a5, Col4a6, Col4a3, Col4a4, Col6a2, Col6a1, Col6a3, Col6a6, Col6a5, Col9a1, Col9a3, Col9a2, 130873877 [COL6A]) activates the complex of Itgb1 + Itga1.
Lamc3 group activates the complex of Itgb1 + Itga1.
Col1a2 group activates the complex of Itga2 + Itgb1.
Lamc3 group activates the complex of Itga2 + Itgb1.
Chad activates the complex of Itga2 + Itgb1.
Reln activates the complex of Itgb1 + Itga3.
Thbs1 activates the complex of Itgb1 + Itga3.
Lamc3 group activates the complex of Itgb1 + Itga6.
Tnxb/Tnr/Tnn activates the complex of Itga9 + Itgb1.
Cdh1 activates the complex of Itgae + Itgb7.
Fga/Fgb/Fgg activates the complex of Itgam + Itgb2.
Fn1 activates the complex of Itga8 + Itgb1.
Vtn activates the complex of Itga8 + Itgb1.
Tnxb/Tnr/Tnn activates the complex of Itga8 + Itgb1.
Fbn1 activates the complex of Itgb1 + Itga5.
Thbs1 activates the complex of Itgb1 + Itga5.
Vtn activates the complex of Itgav + Itgb1.
Vtn activates the complex of Itgav + Itgb3.
Fn1 activates the complex of Itgav + Itgb3.
Vwf activates the complex of Itgav + Itgb3.
Col1a2 group activates the complex of Itga10 + Itgb1.
Col1a2 group activates the complex of Itga11 + Itgb1.
Lamc3 group activates the complex of Itgb1 + Itga7.
Lamc3 group activates the complex of Itga6 + Itgb4.
Fn1 activates the complex of Itga4 + Itgb7.
Fn1 activates the complex of Itgb1 + Itga4.
Thbs1 activates the complex of Itgb1 + Itga4.
Fga/Fgb/Fgg activates the complex of Itgax + Itgb2.
Fga/Fgb/Fgg activates the complex of Itgad + Itgb2.
The complex of Npnt + Frem2/Frem1 + Fras1 activates the complex of Itga8 + Itgb1.
Fn1 activates the complex of Itga2b + Itgb3.
Vwf activates the complex of Itga2b + Itgb3.
Thbs1 activates the complex of Itga2b + Itgb3.
Fga/Fgb/Fgg activates the complex of Itga2b + Itgb3.
Thbs1 activates the complex of Itgav + Itgb3.
Vtn activates the complex of Itgav + Itgb5.
Ibsp activates the complex of Itgav + Itgb5.
Dmp1 activates the complex of Itgav + Itgb3.
Fga/Fgb/Fgg activates the complex of Itgav + Itgb3.
Tgfb1 activates the complex of Itgav + Itgb5.
Fn1 activates the complex of Itgad + Itgb2.
Vtn activates the complex of Itga2b + Itgb3.
Fn1 activates the complex of Itgb6 + Itgav.
Tnxb/Tnr/Tnn activates the complex of Itgb6 + Itgav.
Fn1 activates the complex of Itgb8 + Itgav.
Tgfb1 activates the complex of Itgb6 + Itgav.
Tgfb1 activates the complex of Itgb8 + Itgav.
Chad group (Lamc3, Chad, Col1a2, Col1a1, Col2a1, Col4a2, Col4a1, Col4a5, Col4a6, Col4a3, Col4a4, Col6a2, Col6a1, Col6a3, Col6a6, Col6a5, Col9a1, Col9a3, Col9a2, Frem2, Frem1, Dmp1, Fbn1, Fga, Fgb, Fgg, Fn1, Npnt, Lama2, Lama1, Tnxb, Tnr, Tnn, Ibsp, Lama5, Lama3, Lama4, Lamb1, Lamb2, Lamb3, Lamc1, Lamc2, Reln, Tgfb1, Thbs1, Vtn, Vwf, Fras1, Cdh1, 130873877 [COL6A]) activates the complex of Itgb1 group (Itgb1, Itgb2, Itgb3, Itgb4, Itgb5, Itgb6, Itgb7, Itgb8) + Itga11 group (Itga11, Itga6, Itga1, Itga2, Itga2b, Itga3, Itga4, Itga5, Itga7, Itga9, Itgad, Itgae, Itgal, Itgam, Itgav, Itgax, Itga10, Itga8).
The complex of Itgb1 group + Itga11 group activates Flna, Tln2/Tln1, Vcl, Pxn, Actn4/Actn1, Fermt3, the complex of Parva/Parvg/Parvb + Lims1/Lims2 + Ilk/130881581 [ILK], Ptk2 and Src.
Pxn activates Actb/Actg1/130875114 [ACTB_G1].
Vcl activates Actb/Actg1/130875114 [ACTB_G1].
Tln2/Tln1 activates Actb/Actg1/130875114 [ACTB_G1].
Flna activates Actb/Actg1/130875114 [ACTB_G1].
The complex of Parva/Parvg/Parvb + Lims1/Lims2 + Ilk/130881581 [ILK] activates Actb/Actg1/130875114 [ACTB_G1] and Arhgef6.
Arhgef6 activates Rac1/Rac2 and Cdc42/130867836 [CDC42].
Cdc42/130867836 [CDC42] indirectly activates Actb/Actg1/130875114 [ACTB_G1].
Rac1/Rac2 indirectly activates Actb/Actg1/130875114 [ACTB_G1].
Actn4/Actn1 activates Actb/Actg1/130875114 [ACTB_G1].
Src activates Pik3r2 group (Pik3r2, Pik3r3, Pik3r1, Pik3ca, Pik3cb, Pik3cd).
Pik3r2 group indirectly activates Akt2/Akt3/Akt1.
Akt2/Akt3/Akt1 activates Mtor by phosphorylation.
Ptk2 activates Pik3r2 group.
Ilk/130881581 [ILK] inhibits Gsk3b by phosphorylation.
Ilk/130881581 [ILK] activates Akt2/Akt3/Akt1 by phosphorylation.
Gsk3b inhibits Ctnnb1 by phosphorylation.
Ctnnb1 indirectly activates Ccnd1/Ccnd2/Ccnd3.
Egf group (Egf, Vegfc, Vegfd, Hgf, Igf1, Pdgfb, Pgf, Pdgfc, Pdgfd, Vegfb) activates Egfr group (Egfr, Erbb2, Flt1, Flt4, Igf1r, Kdr, Met, Pdgfra, Pdgfrb).

Genes:
Pik3ca (130865845): phosphatidylinositol-4,5-bisphosphate 3-kinase catalytic subunit alpha/beta/delta [K00922; EC 2.7.1.153]
Pik3cb (130873443): phosphatidylinositol-4,5-bisphosphate 3-kinase catalytic subunit alpha/beta/delta [K00922; EC 2.7.1.153]
Pik3cd (130883854): phosphatidylinositol-4,5-bisphosphate 3-kinase catalytic subunit alpha/beta/delta [K00922; EC 2.7.1.153]
Ctnnb1 (130873966): catenin beta 1 [K02105]
Pik3r2 (130862594): phosphoinositide-3-kinase regulatory subunit alpha/beta/delta [K02649]
Pik3r3 (130883455): phosphoinositide-3-kinase regulatory subunit alpha/beta/delta [K02649]
Pik3r1 (130887180): phosphoinositide-3-kinase regulatory subunit alpha/beta/delta [K02649]
Gsk3b (130871057): glycogen synthase kinase 3 beta [K03083; EC 2.7.11.26]
Vwf (130875841): von Willebrand factor [K03900]
Fga (130865927): fibrinogen alpha chain [K03903]
Fgb (130865936): fibrinogen beta chain [K03904]
Fgg (130865930): fibrinogen gamma chain [K03905]
Egf (130889359): epidermal growth factor [K04357]
Egfr (130875410): epidermal growth factor receptor [K04361; EC 2.7.10.1]
Pdgfra (130876292): platelet-derived growth factor receptor alpha [K04363; EC 2.7.10.1]
Rac1 (130871553): Ras-related C3 botulinum toxin substrate 1 [K04392]
130867836: cell division control protein 42 [K04393]
Cdc42 (130883856): cell division control protein 42 [K04393]
Flna (130868228): filamin-A [K04437]
Akt2 (130862153): RAC serine/threonine-protein kinase [K04456; EC 2.7.11.1]
Akt3 (130874822): RAC serine/threonine-protein kinase [K04456; EC 2.7.11.1]
Akt1 (130882484): RAC serine/threonine-protein kinase [K04456; EC 2.7.11.1]
Ccnd1 (130880652): G1/S-specific cyclin-D1 [K04503]
Erbb2 (130877361): receptor tyrosine-protein kinase erbB-2 [K05083; EC 2.7.10.1]
Igf1r (130865066): insulin-like growth factor 1 receptor [K05087; EC 2.7.10.1]
Pdgfrb (130886771): platelet-derived growth factor receptor beta [K05089; EC 2.7.10.1]
Flt1 (130870964): FMS-like tyrosine kinase 1 [K05096; EC 2.7.10.1]
Flt4 (130878267): FMS-like tyrosine kinase 4 [K05097; EC 2.7.10.1]
Kdr (130875999): kinase insert domain protein receptor [K05098; EC 2.7.10.1]
Met (130873377): proto-oncogene tyrosine-protein kinase Met [K05099; EC 2.7.10.1]
Vegfc (130862848): vascular endothelial growth factor C/D [K05449]
Vegfd (130867625): vascular endothelial growth factor C/D [K05449]
Pdgfc (130865878): platelet derived growth factor C/D [K05450]
Pdgfd (130873681): platelet derived growth factor C/D [K05450]
Igf1 (130866422): insulin-like growth factor 1 [K05459]
Hgf (130866901): hepatocyte growth factor [K05460]
Lamc1 (130874389): laminin, gamma 1 [K05635]
Lamb1 (130882620): laminin, beta 1 [K05636]
Lama2 (130864859): laminin, alpha 1/2 [K05637]
Lama1 (130867016): laminin, alpha 1/2 [K05637]
Cdh1 (130863756): cadherin 1, type 1, E-cadherin [K05689]
Actb (130871006): actin beta/gamma 1 [K05692]
130875114: actin beta/gamma 1 [K05692]
Actg1 (130877195): actin beta/gamma 1 [K05692]
Actn4 (130863952): actinin alpha 1/4 [K05699]
Actn1 (130882344): actinin alpha 1/4 [K05699]
Vcl (130885327): vinculin [K05700]
Src (130881201): tyrosine-protein kinase Src [K05704; EC 2.7.10.2]
Fn1 (130870524): fibronectin 1 [K05717]
Itgal (130879350): integrin alpha L [K05718]
Itgb1 (130863484): integrin beta 1 [K05719]
Ptk2 (130888579): focal adhesion kinase 1 [K05725; EC 2.7.10.2]
Arhgef6 (130867378): Rho guanine nucleotide exchange factor 6 [K05729]
Pxn (130870992): paxillin [K05760]
Col1a2 (130874445): collagen type I alpha [K06236]
Col1a1 (130877206): collagen type I alpha [K06236]
Col4a2 (130862691): collagen type IV alpha [K06237]
Col4a1 (130862693): collagen type IV alpha [K06237]
Col4a5 (130867409): collagen type IV alpha [K06237]
Col4a6 (130867790): collagen type IV alpha [K06237]
Col4a3 (130869607): collagen type IV alpha [K06237]
Col4a4 (130869609): collagen type IV alpha [K06237]
Col6a2 (130861851): collagen type VI alpha [K06238]
Col6a1 (130862222): collagen type VI alpha [K06238]
Col6a3 (130867093): collagen type VI alpha [K06238]
Col6a6 (130873576): collagen type VI alpha [K06238]
Col6a5 (130873792): collagen type VI alpha [K06238]
130873877: collagen type VI alpha [K06238]
Lama5 (130880935): laminin, alpha 3/5 [K06240]
Lama3 (130886874): laminin, alpha 3/5 [K06240]
Lama4 (130869805): laminin, alpha 4 [K06241]
Lamb2 (130873237): laminin, beta 2 [K06243]
Lamb3 (130875200): laminin, beta 3 [K06244]
Lamc2 (130874405): laminin, gamma 2 [K06246]
Lamc3 (130864836): laminin, gamma 3 [K06247]
Chad (130878358): chondroadherin [K06248]
Reln (130866785): reelin [K06249; EC 3.4.21.-]
Vtn (130877964): vitronectin [K06251]
Tnxb (130862203): tenascin [K06252]
Tnr (130874432): tenascin [K06252]
Tnn (130874742): tenascin [K06252]
Ibsp (130876160): integrin binding sialoprotein [K06253]
Tln2 (130872446): talin [K06271]
Tln1 (130887724): talin [K06271]
Ilk (130879356): integrin-linked kinase [K06272; EC 2.7.11.1]
130881581: integrin-linked kinase [K06272; EC 2.7.11.1]
Parva (130880093): parvin [K06275]
Parvg (130888733): parvin [K06275]
Parvb (130889012): parvin [K06275]
Itgam (130880284): integrin alpha M [K06461]
Itgax (130880345): integrin alpha X [K06462]
Itgb2 (130862370): integrin beta 2 [K06464]
Itga2b (130877859): integrin alpha 2B [K06476]
Itga1 (130887197): integrin alpha 1 [K06480]
Itga2 (130887443): integrin alpha 2 [K06481]
Itga3 (130877950): integrin alpha 3 [K06482]
Itga4 (130864706): integrin alpha 4 [K06483]
Itga5 (130889072): integrin alpha 5 [K06484]
Itga6 (130864510): integrin alpha 6 [K06485]
Itgav (130864431): integrin alpha V [K06487]
Itgb3 (130878489): integrin beta 3 [K06493]
Itgae (130877021): integrin alpha E [K06524]
Itgb4 (130876962): integrin beta 4 [K06525]
Itga7 (130866251): integrin alpha 7 [K06583]
Itga8 (130885730): integrin alpha 8 [K06584]
Itga9 (130872807): integrin alpha 9 [K06585]
Itga10 (130889580): integrin alpha 10 [K06586]
Itga11 (130872513): integrin alpha 11 [K06587]
Itgb5 (130871796): integrin beta 5 [K06588]
Itgb6 (130864581): integrin beta 6 [K06589]
Itgb7 (130888638): integrin beta 7 [K06590]
Itgb8 (130882629): integrin beta 8 [K06591]
Itgad (130879694): integrin alpha D [K06594]
Npnt (130889813): nephronectin [K06824]
Fbn1 (130881082): fibrillin 1 [K06825]
Mtor (130883329): serine/threonine-protein kinase mTOR [K07203; EC 2.7.11.1]
Rac2 (130888627): Ras-related C3 botulinum toxin substrate 2 [K07860]
Col9a1 (130861814): collagen type IX alpha [K08131]
Col9a3 (130881818): collagen type IX alpha [K08131]
Col9a2 (130883506): collagen type IX alpha [K08131]
Ccnd2 (130876372): G1/S-specific cyclin-D2 [K10151]
Ccnd3 (130890551): G1/S-specific cyclin-D3 [K10152]
Tgfb1 (130870486): transforming growth factor beta-1 [K13375]
Thbs1 (130881341): thrombospondin 1 [K16857]
Vegfb (130879528): vascular endothelial growth factor B [K16858]
Pgf (130882666): placenta growth factor [K16859]
Fermt3 (130880390): kindlin 3 [K17084]
Pdgfb (130888555): platelet-derived growth factor subunit B [K17386]
Col2a1 (130888521): collagen type II alpha [K19719]
Dmp1 (130876027): dentin matrix acidic phosphoprotein 1 [K23328]
Lims1 (130861848): LIM and senescent cell antigen-like-containing domain protein 1/2 [K23354]
Lims2 (130886724): LIM and senescent cell antigen-like-containing domain protein 1/2 [K23354]
Fras1 (130876389): extracelluar matrix protein FRAS1 [K23379]
Frem2 (130865881): FRAS1-related extracelluar matrix protein 1/2 [K23380]
Frem1 (130883799): FRAS1-related extracelluar matrix protein 1/2 [K23380]
